A KEGG organism pathway
Organism: Thermochaetoides thermophila (Eukaryotes > Fungi > Ascomycetes > Sordariomycetes)
The steps and any description are KEGG's general ones. This genome's genes are matched to them by orthology.

Reaction sequence 1 (genes listed for only part of it):
1. L-Valine <=> 3-Methyl-2-oxobutanoic acid. L-Valine + 2-Oxoglutarate <=> 3-Methyl-2-oxobutanoic acid + L-Glutamate (R01214, EC 2.6.1.42). Catalysed by branched-chain amino acid aminotransferase: CTHT_0042870, CTHT_0055720, CTHT_0062930.
2. 3-Methyl-2-oxobutanoic acid => 2-Dehydropantoate. 5,10-Methylenetetrahydrofolate + 3-Methyl-2-oxobutanoic acid + H2O <=> Tetrahydrofolate + 2-Dehydropantoate (R01226, EC 2.1.2.11). Catalysed by 3-methyl-2-oxobutanoate hydroxymethyltransferase: CTHT_0040620.
3. 2-Dehydropantoate <=> (R)-Pantoate. (R)-Pantoate + NADP+ <=> 2-Dehydropantoate + NADPH + H+ (R02472, EC 1.1.1.169). Catalysed by 2-dehydropantoate 2-reductase: CTHT_0039550.
4. New starting compound: L-Aspartate => beta-Alanine. Reaction R00489. No gene is listed for this step.
5. (R)-Pantoate + beta-Alanine => Pantothenate. ATP + (R)-Pantoate + beta-Alanine <=> AMP + Diphosphate + Pantothenate (R02473, EC 6.3.2.1). Catalysed by pantoate--beta-alanine ligase: CTHT_0031170.

Reaction sequence 2 (genes listed for only part of it):
1. Pantothenate => D-4'-Phosphopantothenate. ATP + Pantothenate <=> ADP + D-4'-Phosphopantothenate (R03018, EC 2.7.1.33). Catalysed by type II pantothenate kinase: CTHT_0014340.
2. D-4'-Phosphopantothenate => (R)-4'-Phosphopantothenoyl-L-cysteine. ATP + D-4'-Phosphopantothenate + L-Cysteine <=> AMP + Diphosphate + (R)-4'-Phosphopantothenoyl-L-cysteine (R04230, EC 6.3.2.51). Catalysed by phosphopantothenate---cysteine ligase (ATP): CTHT_0012610.
3. (R)-4'-Phosphopantothenoyl-L-cysteine => Pantetheine 4'-phosphate. (R)-4'-Phosphopantothenoyl-L-cysteine <=> Pantetheine 4'-phosphate + CO2 (R03269, EC 4.1.1.36). Catalysed by phosphopantothenoylcysteine decarboxylase: CTHT_0062460.
4. Pantetheine 4'-phosphate <=> Dephospho-CoA. Reaction R03035. No gene is listed for this step.
5. Dephospho-CoA => CoA. ATP + Dephospho-CoA <=> ADP + CoA (R00130, EC 2.7.1.24). Catalysed by dephospho-CoA kinase: CTHT_0024520.

Further reactions:
3-Aminopropanal => beta-Alanine. 3-Aminopropanal + NAD+ + H2O <=> beta-Alanine + NADH + H+ (R00904, EC 1.2.1.3). Catalysed by aldehyde dehydrogenase (NAD+): CTHT_0006570, CTHT_0024230.
CoA + Apo-[acyl-carrier protein] => Acyl-carrier protein + Adenosine 3',5'-bisphosphate. CoA + Apo-[acyl-carrier protein] <=> Adenosine 3',5'-bisphosphate + Acyl-carrier protein (R01625, EC 2.7.8.-). Catalysed by 4'-phosphopantetheinyl transferase: CTHT_0015130.
Pyruvate => (S)-2-Acetolactate. (S)-2-Acetolactate + CO2 <=> 2 Pyruvate (R00226, EC 2.2.1.6). Catalysed by acetolactate synthase I/II/III large subunit: CTHT_0031330; acetolactate synthase I/III small subunit: CTHT_0008710.
(S)-2-Acetolactate => (R)-2,3-Dihydroxy-3-methylbutanoate. (R)-2,3-Dihydroxy-3-methylbutanoate + NADP+ <=> (S)-2-Acetolactate + NADPH + H+ (R04439, EC 1.1.1.86). Catalysed by ketol-acid reductoisomerase: CTHT_0051680.
(R)-2,3-Dihydroxy-3-methylbutanoate => 3-Methyl-2-oxobutanoic acid. (R)-2,3-Dihydroxy-3-methylbutanoate <=> 3-Methyl-2-oxobutanoic acid + H2O (R04441, EC 4.2.1.9). Catalysed by dihydroxy-acid dehydratase: CTHT_0072480, CTHT_0068400.
Pantetheine => Pantetheine 4'-phosphate. ATP + Pantetheine <=> ADP + Pantetheine 4'-phosphate (R02971, EC 2.7.1.33). Catalysed by type II pantothenate kinase: CTHT_0014340.
N-((R)-Pantothenoyl)-L-cysteine => (R)-4'-Phosphopantothenoyl-L-cysteine. ATP + N-((R)-Pantothenoyl)-L-cysteine <=> ADP + (R)-4'-Phosphopantothenoyl-L-cysteine (R04391, EC 2.7.1.33). Catalysed by type II pantothenate kinase: CTHT_0014340.

Name of this pathway: Pantothenate and CoA biosynthesis - Thermochaetoides thermophila
KEGG pathway cthr00770
Class: Metabolism > Metabolism of cofactors and vitamins

Modules complete in this genome:
Valine/isoleucine biosynthesis, pyruvate => valine / 2-oxobutanoate => isoleucine (M00019)
